A KEGG organism pathway
Organism: Oikopleura dioica
The steps and any description are KEGG's general ones. This genome's genes are matched to them by orthology.
Only part of this genome's gene assignments is listed here.

Reactions
  D-Glucose 1-phosphate <=> D-Glucose 6-phosphate (R08639, EC 5.4.2.2). Catalysed by phosphoglucomutase: 145709876.

The pathway described above: Streptomycin biosynthesis - Oikopleura dioica
KEGG pathway odo00521
Class: Metabolism > Biosynthesis of other secondary metabolites
